Arginine and proline metabolism in Kurthia senegalensis JC8E
Subsystem of AGORA2 Kurthia senegalensis JC8E, a genome-scale metabolic model of Kurthia senegalensis JC8E, version 2.01. It holds 24 reactions and 16 genes.
Reactions are grouped by the subsystem they have in other AGORA2 strains.

1. 5-deoxyadenosine nuclosidase
   5-Deoxyadenosine + H2O → 5-deoxyribose + Adenine  (cytoplasm)

2. acetylornithine transaminase, EC 2.6.1.11
   N(2)-acetyl-L-ornithine + 2-Oxoglutarate ⇌ 2-acetamido-5-oxopentanoate + L-glutamate  (cytoplasm)
   Genes: KSHG_RS01295
   MetaNetX MNXR30610

3. glutamate 5-kinase, EC 2.7.2.11
   ATP + L-glutamate → ADP + L-Glutamate 5-phosphate  (cytoplasm)
   Genes: KSHG_RS01185
   MetaNetX MNXR32778

4. Glutamate-5-semialdehyde dehydrogenase, reversible, EC 1.2.1.41
   L-Glutamate 5-phosphate + H+ + NADPH ⇌ L-Glutamate 5-semialdehyde + NADP+ + phosphate  (cytoplasm)
   Genes: KSHG_RS01180
   MetaNetX MNXR2454

5. ornithine transacetylase, EC 2.3.1.35
   N(2)-acetyl-L-ornithine + L-glutamate ⇌ N-acetyl-L-glutamate(2-) + Ornithine  (cytoplasm)
   Genes: KSHG_RS01305
   MetaNetX MNXR32051

6. acetylglutamate kinase, EC 2.7.2.8
   N-acetyl-L-glutamate(2-) + ATP → N-acetyl-L-gamma-glutamyl phosphate(3-) + ADP  (cytoplasm)
   Genes: KSHG_RS01300
   MetaNetX MNXR382

7. ornithine transaminase, EC 2.6.1.13
   2-Oxoglutarate + Ornithine → L-Glutamate 5-semialdehyde + L-glutamate  (cytoplasm)
   Genes: KSHG_RS10600
   MetaNetX MNXR32050

8. Adenosylmethionine Decarboxylase, EC 4.1.1.50
   S-Adenosyl-L-methionine + H+ → S-Adenosylmethioninamine + CO2  (cytoplasm)
   Genes: KSHG_RS00290
   Rhea 15984; KEGG R00178; MetaNetX MNXR95455

9. amidase, EC 3.5.1.4
   4-Guanidinobutanamide + H2O → 4-Guanidinobutanoate + Ammonium  (cytoplasm)
   Genes: KSHG_RS04910
   MetaNetX MNXR81677

10. amidase, EC 3.5.1.4
   H2O + 2-Phenylacetamide → Ammonium + phenylacetate  (cytoplasm)
   Genes: KSHG_RS04910
   MetaNetX MNXR81678

11. amidase, EC 3.5.1.4
   Acetamide + H2O → Acetate + Ammonium  (cytoplasm)
   Genes: KSHG_RS04910
   MetaNetX MNXR81680

12. amidase, EC 3.5.1.4
   Acrylamide + H2O → acrylate + Ammonium  (cytoplasm)
   Genes: KSHG_RS04910
   MetaNetX MNXR81681

13. arginine decarboxylase, EC 4.1.1.19
   L-arginine + H+ → agmatinium(2+) + CO2  (cytoplasm)
   Genes: KSHG_RS00295
   MetaNetX MNXR778

14. agmatinase, EC 3.5.3.11
   agmatinium(2+) + H2O → Putrescine + Urea  (cytoplasm)
   Genes: KSHG_RS00305
   MetaNetX MNXR558

15. L-Erythro-4-Hydroxyglutamate:2-Oxoglutarate Aminotransferase, EC 2.6.1.1
   2-Oxoglutarate + erythro-4-hydroxy-L-glutamate(1-) → 4-hydroxy-2-oxoglutarate(2-) + L-glutamate  (cytoplasm)
   Genes: KSHG_RS11100
   MetaNetX MNXR33771

16. methylthioadenosine nucleosidase, EC 3.2.2.16
   5-Methylthioadenosine + H2O → 5-Methylthio-D-ribose + Adenine  (cytoplasm)
   Genes: KSHG_RS06155 and KSHG_RS06155
   MetaNetX MNXR3638

17. Nitric Oxide Synthase (Intermediate Forming), EC 1.14.13.39
   L-arginine + H+ + NADPH + O2 → H2O + NADP+ + N-(omega)-Hydroxyarginine  (cytoplasm)
   Genes: KSHG_RS14695
   MetaNetX MNXR102006

18. N-(omega)-Hydroxyarginine,NADPH:oxygen oxidoreductase (nitric-oxide-forming), EC 1.14.13.165
   NADPH + 2 N-(omega)-Hydroxyarginine + 2 O2 → 2 L-citrulline + 2 H2O + H+ + NADP+ + 2 Nitric oxide  (cytoplasm)
   Genes: KSHG_RS14695
   MetaNetX MNXR79457

19. L-ProlineNADP+ 5-oxidoreductase, EC 1.5.1.2
   NADP+ + L-proline ⇌ 1-Pyrroline-5-carboxylate + 2 H+ + NADPH  (cytoplasm)
   Genes: KSHG_RS00355
   MetaNetX MNXR7299

20. L-ProlineNAD+ 5-Oxidoreductase, EC 1.5.1.2, 1.5.99.8
   NAD+ + L-proline → 1-Pyrroline-5-carboxylate + 2 H+ + NADH  (cytoplasm)
   Genes: KSHG_RS00355
   Rhea 14108; KEGG R01248; MetaNetX MNXR102303

21. Proline Dehydrogenase, EC 1.5.-.-, 1.5.99.8
   FAD + L-proline → 1-Pyrroline-5-carboxylate + FADH2 + H+  (cytoplasm)
   Genes: KSHG_RS10645
   KEGG R10507; MetaNetX MNXR103187

22. Proline dehydrogenase (trans-4-Hydroxy-L-proline), EC 1.5.99.8
   trans-4-hydroxy-L-proline + FAD ⇌ L-1-Pyrroline-3-hydroxy-5-carboxylate + FADH2 + H+  (cytoplasm)
   Genes: KSHG_RS10645
   MetaNetX MNXR85051

23. Spermidine acetyltransferase, EC 2.3.1.57
   Acetyl-CoA + Spermidine → N(1)-acetylspermidinium(2+) + CoA + H+  (cytoplasm)
   Genes: KSHG_RS10330
   MetaNetX MNXR104491

24. Spermidine acetyltransferase (N8), EC 2.3.1.57, 2.6.1.29
   Acetyl-CoA + Spermidine → CoA + H+ + N(8)-acetylspermidinium(2+)  (cytoplasm)
   Genes: KSHG_RS10330
   MetaNetX MNXR104492